One subsystem of EMBL GEMs Paracoccus isoporae DSM 22220, a genome-scale metabolic model of Paracoccus isoporae DSM 22220: 5 reactions and 4 genes.
The model file names no subsystems; reactions are grouped by the subsystem or pathway that their identifiers have in BiGG, VMH, KEGG or MetaCyc, so a group may be only a fragment of its pathway.

1. Lacaldehyde reductase (R-propane-1,2-diol forming), EC 1.1.1.77
   H+ + D-Lactaldehyde + NADH <=> (R)-Propane-1,2-diol + NAD+  (cytosol)

2. Methylglyoxal synthase, EC 4.2.3.3
   Dihydroxyacetone phosphate => Methylglyoxal + Phosphate  (cytosol)
   Genes: WP_090520298.1 (can also be spontaneous)

3. L-Lactaldehyde:NADP+ 1-oxidoreductase, EC 1.2.1.49
   H+ + Methylglyoxal + NADPH => L-Lactaldehyde + NADP+  (cytosol)

4. Lactoylglutathione lyase, EC 4.4.1.5
   Reduced glutathione + Methylglyoxal => (R)-S-Lactoylglutathione  (cytosol)
   Genes: WP_090523109.1

5. Hydroxyacylglutathione hydrolase, EC 3.1.2.6
   H2O + (R)-S-Lactoylglutathione => Reduced glutathione + H+ + D-Lactate  (cytosol)
   Genes: WP_090521236.1 or WP_090525652.1

Subsystem: Methylglyoxal Metabolism